FMN biosynthesis in Pedobacter frigiditerrae

Class: Cofactor biosynthesis. Proteins placed by automatic annotation (unreviewed entries).

Sub-pathway: FMN from riboflavin (ATP route)
Step 1 of 1: riboflavin kinase (EC 2.7.1.26); FAD synthase (EC 2.7.7.2). Genes: EZ428_23250 (A0A4R0MJ42)
  riboflavin + ATP = FMN + ADP + H(+) [RHEA:14357]
  FMN + ATP + H(+) = FAD + diphosphate [RHEA:17237]
